Alternate Carbon Metabolism in Lactobacillus hominis DSM 23910 CRBIP 24 179 type strain CRBIP 24 179
Subsystem of EMBL GEMs Lactobacillus hominis DSM 23910 CRBIP 24 179 type strain CRBIP 24 179, a genome-scale metabolic model of Lactobacillus hominis DSM 23910 CRBIP 24 179 type strain CRBIP 24 179. It holds 56 reactions and 40 genes.
The model file names no subsystems; reactions are grouped by the subsystem or pathway that their identifiers have in BiGG, VMH, KEGG or MetaCyc, so a group may be only a fragment of its pathway.

- (S)-Propane-1,2-diol [extracellular space] <=> (S)-Propane-1,2-diol [cytosol]. S-Propane-1,2-diol facilitated transport, no gene assigned.
- Arbutin 6-phosphate + H2O => D-Glucose 6-phosphate + Hydroquinone in the cytosol. Arbutin 6-phosphate glucohydrolase (EC 3.2.1.86), encoded by BN55_RS02295.
- D-Glucose 1-phosphate <=> D-Glucose 6-phosphate in the cytosol. Phosphoglucomutase (EC 5.4.2.5), encoded by BN55_RS00105 or glmM.
- D-Glucose 6-phosphate + UDPglucose => H+ + Alpha,alpha'-Trehalose 6-phosphate + UDP in the cytosol. Alpha,alpha-trehalose-phosphate synthase (UDP-forming) (EC 2.4.1.15), no gene assigned.
- H2O + Alpha,alpha'-Trehalose 6-phosphate => D-Glucose 6-phosphate + D-Glucose in the cytosol. Trehalose-6-phosphate hydrolase (EC 3.2.1.93), encoded by BN55_RS05810.
- N-acetylmuramate 6-phosphate + H2O => N-Acetyl-D-glucosamine 6-phosphate + D-Lactate in the cytosol. N-acetylmuramate 6-phosphate hydrolase (EC 4.2.1.126), encoded by murQ.
- N-Acetyl-D-glucosamine 6-phosphate + H2O => Acetate + D-Glucosamine 6-phosphate in the cytosol. N-acetylglucosamine-6-phosphate deacetylase (EC 3.5.1.25), encoded by nagA.
- D-Glucosamine 6-phosphate + H2O => D-Fructose 6-phosphate + Ammonium in the cytosol. Glucosamine-6-phosphate deaminase (EC 3.5.99.6), encoded by nagB.
- D-Fructose 6-phosphate + H2O => D-Fructose + Phosphate in the cytosol. D-fructose 6-phosphate phosphatase, encoded by BN55_RS08060.
- ATP + D-Fructose => ADP + D-Fructose 6-phosphate + H+ in the cytosol. Hexokinase (D-fructose:ATP) (EC 2.7.1.4), encoded by BN55_RS07345.
- D-Mannose 6-phosphate <=> D-Fructose 6-phosphate in the cytosol. Mannose-6-phosphate isomerase (EC 5.3.1.8), encoded by manA.
- N-Acetyl-D-mannosamine 6-phosphate <=> N-Acetyl-D-glucosamine 6-phosphate in the cytosol. N-acetylmannosamine 6-phosphate epimerase (EC 5.1.3.9), no gene assigned.
- Adenosine + H2O => Adenine + D-Ribose in the cytosol. Adenosine hydrolase (EC 3.2.2.8), encoded by BN55_RS06865.
- ATP + D-Ribose => ADP + H+ + Alpha-D-Ribose 5-phosphate in the cytosol. Ribokinase (EC 2.7.1.15), encoded by rbsK.
- H2O + Alpha-D-Ribose 5-phosphate => Phosphate + D-Ribose in the cytosol. Ribose 5-phosphate phosphatase, encoded by BN55_RS08060.
- D-Glyceraldehyde + H+ + NADH <=> Glycerol + NAD+ in the cytosol. Alcohol dehydrogenase (glycerol) (EC 1.1.1.72), no gene assigned.
- ATP + Glycerol => ADP + Glycerol 3-phosphate + H+ in the cytosol. Glycerol kinase (EC 2.7.1.30), encoded by glpK.
- Glycerol 3-phosphate + NADP+ <=> Dihydroxyacetone phosphate + H+ + NADPH in the cytosol. Glycerol-3-phosphate dehydrogenase (NADP) (EC 1.1.1.94), encoded by BN55_RS09435.
- D-Tagatose 1,6-biphosphate <=> Dihydroxyacetone phosphate + Glyceraldehyde 3-phosphate in the cytosol. Tagatose-bisphosphate aldolase (EC 4.1.2.40), encoded by BN55_RS06115.
- Glycerol 3-phosphate + H2O => Glycerol + Phosphate in the cytosol. Glycerol-3-phosphatase (EC 3.1.3.21), encoded by BN55_RS08060.
- N-Acetyl-D-mannosamine + ATP => N-Acetyl-D-mannosamine 6-phosphate + ADP + H+ in the cytosol. N-acetyl-D-mannosamine kinase (EC 2.7.1.60), encoded by hprK.
- D Arabinose <=> D-Ribulose in the cytosol. L-fucose isomerase (EC 5.3.1.3), encoded by mutS.
- H2O + 6pgg c => D-Glucose 6-phosphate + D-Glucose in the cytosol. 6-phospho-beta-glucosidase, encoded by BN55_RS02295.
- Cytidine + H2O => Cytosine + D-Ribose in the cytosol. Cytidine hydrolase (EC 3.2.2.8), encoded by BN55_RS03220 or BN55_RS06865.
- ATP + Deoxyribose => 2-Deoxy-D-ribose 5-phosphate + ADP + H+ in the cytosol. Deoxyribokinase (EC 2.7.1.15), encoded by rbsK.
- 2-Deoxy-D-ribose 5-phosphate => Acetaldehyde + Glyceraldehyde 3-phosphate in the cytosol. Deoxyribose-phosphate aldolase (EC 4.1.2.4), no gene assigned.
- Butanoyl-CoA + FAD + H2O + NAD+ => Acetoacetyl-CoA + FADH2 + H+ + NADH in the cytosol. Fatty acid oxidation (Butanoyl-CoA ), no gene assigned.
- H2O + Sucrose 6-phosphate => D-Fructose + D-Glucose 6-phosphate in the cytosol. Beta-fructofuranosidase (EC 3.2.1.26), encoded by BN55_RS05800.
- ATP + D-Fructose 1-phosphate => ADP + D-Fructose 1,6-bisphosphate + H+ in the cytosol. Fructose-1-phosphate kinase (EC 2.7.1.56), encoded by BN55_RS02425 or pfkB.
- Beta D-Galactose => D-Galactose in the periplasm. Aldose-1-epimerase (EC 5.1.3.3), encoded by BN55_RS01620 or BN55_RS04210.
- H2O + Melibiose => D-Galactose + D-Glucose in the cytosol. A-galactosidase (melibiose) (EC 3.2.1.22), encoded by BN55_RS02110 or BN55_RS08085.
- ATP + D-Galactose <=> ADP + Alpha-D-Galactose 1-phosphate + H+ in the cytosol. Galactokinase (EC 2.7.1.6), encoded by BN55_RS06635.
- Alpha-D-Galactose 1-phosphate + UDPglucose <=> D-Glucose 1-phosphate + UDPgalactose in the cytosol. UDPglucose--hexose-1-phosphate uridylyltransferase (EC 2.7.7.12), no gene assigned.
- UDPglucose <=> UDPgalactose in the cytosol. UDPglucose 4-epimerase (EC 5.1.3.2), encoded by galE.
- Galactitol 1-phosphate + NAD+ <=> H+ + NADH + D-Tagatose 6-phosphate in the cytosol. Galactitol-1-phosphate dehydrogenase (EC 1.1.1.251, 1.1.1.), no gene assigned.
- ATP + D-Tagatose 6-phosphate => ADP + H+ + D-Tagatose 1,6-biphosphate in the cytosol. Phosphofructokinase (EC 2.7.1.56), encoded by BN55_RS02425 or pfkA.
- ATP + D-Gluconate => 6-Phospho-D-gluconate + ADP + H+ in the cytosol. Gluconokinase (EC 2.7.1.12), encoded by BN55_RS01525.
- Myo-Inositol + NADP+ <=> H+ + NADPH + 2-Inosose in the cytosol. Ketoinositol reductase, encoded by BN55_RS00975.
- H2O + Lactose => D-Galactose + D-Glucose in the cytosol. B-galactosidase (EC 3.2.1.23), encoded by lacZ.
- H2O + 2(alpha-D-Mannosyl-6-phosphate)-D-glycerate => (R)-Glycerate + D-Mannose 6-phosphate in the cytosol. 2-O-alpha-mannosyl-6-phosphate-D-glycerate hydrolase (EC 3.2.1.170), encoded by BN55_RS08280.
- H2O + D-Mannose 6-phosphate => D-Mannose + Phosphate in the cytosol. Mannose 6-phosphate phosphatase, encoded by BN55_RS01105 or BN55_RS08060.
- ATP + D-Mannose => ADP + H+ + D-Mannose 6-phosphate in the cytosol. Hexokinase (D-mannose:ATP) (EC 2.7.1.7), no gene assigned.
- D-Mannose 1-phosphate <=> D-Mannose 6-phosphate in the cytosol. Phosphomannomutase (EC 5.4.2.8), encoded by BN55_RS09425.
- H2O + Maltoheptaose => D-Glucose + Maltohexaose in the cytosol. Maltodextrin glucosidase (maltoheptaose) (EC 3.2.1.20), encoded by BN55_RS05810 or BN55_RS05845 or BN55_RS08085.
- H2O + Maltohexaose => D-Glucose + Maltopentaose in the cytosol. Maltodextrin glucosidase (maltohexaose) (EC 3.2.1.20), encoded by BN55_RS05810 or BN55_RS05845 or BN55_RS08085.
- H2O + Maltopentaose => D-Glucose + Maltotetraose in the cytosol. Maltodextrin glucosidase (maltopentaose) (EC 3.2.1.74), encoded by BN55_RS05810 or BN55_RS05845 or BN55_RS08085.
- H2O + Maltotetraose => D-Glucose + Maltotriose in the cytosol. Maltodextrin glucosidase (maltotetraose), encoded by BN55_RS05810 or BN55_RS05845 or BN55_RS08085.
- H2O + Maltotriose => D-Glucose + Maltose in the cytosol. Maltodextrin glucosidase (maltotriose) (EC 3.2.1.20), encoded by BN55_RS05810 or BN55_RS05845 or BN55_RS08085.
- 2-Phosphoglycolate + H2O => Glycolate + Phosphate in the cytosol. Phosphoglycolate phosphatase (EC 3.1.3.18), encoded by BN55_RS00105 or BN55_RS04095.
- H2O + Sucrose => D-Fructose + D-Glucose in the cytosol. Sucrose hydrolyzing enzyme (EC 3.2.1.48), encoded by BN55_RS05800 or BN55_RS05810.
- H2O + Uridine => D-Ribose + Uracil in the cytosol. Uridine hydrolase (EC 3.2.2.3), encoded by BN55_RS03220 or BN55_RS06865.
- ATP + CoA + Propionate (n-C3:0) => ADP + Phosphate + Propanoyl-CoA in the cytosol. Acetate-CoA ligase (ADP-forming) (EC 6.2.1.13), no gene assigned.
- Phosphate + Propanoyl-CoA => CoA + Propanoyl phosphate in the cytosol. Phosphate acetyltransferase (EC 2.3.1.8), encoded by pta.
- ADP + Propanoyl phosphate <=> ATP + Propionate (n-C3:0) in the cytosol. Propionate kinase (EC 2.7.2.15), encoded by BN55_RS09190.
- Formyl-CoA + Oxalate <=> Formate + Oxalyl-CoA in the cytosol. Formyl-CoA Transferase (EC 2.8.3.16), encoded by frc.
- H+ + Oxalyl-CoA => CO2 + Formyl-CoA in the cytosol. Oxalyl-CoA decarboxylase (EC 4.1.1.8), encoded by oxc.

Genes: BN55_RS02295, murQ, BN55_RS06865, nagA, hprK, mutS, BN55_RS03220, rbsK, BN55_RS08060, BN55_RS05800, frc, BN55_RS02425, pfkB, BN55_RS09435, nagB, BN55_RS06635, BN55_RS01620, BN55_RS04210, BN55_RS02110, BN55_RS08085, glpK, BN55_RS01525, BN55_RS07345, BN55_RS00975, lacZ, manA, BN55_RS08280, BN55_RS05810, BN55_RS05845, BN55_RS01105, oxc, pfkA, BN55_RS00105, BN55_RS04095, glmM, BN55_RS09425, BN55_RS09190, pta, BN55_RS06115, galE